5-methoxycarbonylmethyl-2-thiouridine-tRNA biosynthesis in Pardalotus punctatus

Class: tRNA modification. Proteins placed by automatic annotation (unreviewed entries).

Other members. Genes: Urm1 (PARPUN_R12537, A0A7L3HT48), Elp4 (PARPUN_R00806, A0A7L3I4S8), Elp6 (PARPUN_R07022, A0A7L3IMP0)
